Heme A biosynthesis in Bacillus oleivorans

Class: Porphyrin-containing compound metabolism. Proteins placed by automatic annotation (unreviewed entries).

Sub-pathway: heme A from heme O
Step 1 of 1: heme a synthase (EC 1.17.99.9). Genes: ctaA (SAMN05877753_10718, A0A285D0L9)
  Fe(II)-heme o + 2 A + H2O = Fe(II)-heme a + 2 AH2 [RHEA:63388]
